EMBL GEMs Listeria monocytogenes EGD e: Reactions with no subsystem
Organism: Listeria monocytogenes EGD e
15 reactions and 13 genes.

1. 4 carboxymuconolactone decarboxylase (CMLDC), EC 4.1.1.44
   4-Carboxymuconolactone -> CO2 + H+ + 5-Oxo-4,5-dihydrofuran-2-acetate  (cytosol)
   Genes: NP_464188.1

2. Glutathione peroxidase (GTHPe_1)
   Oxidized glutathione + 2 H2O <-> 2 Reduced glutathione + Hydrogen peroxide  (extracellular space)
   Genes: NP_464508.1

3. 2-hydroxyhepta-2,4-diene-1,7-dioate isomerase (HHDDI_1)
   2-Hydroxyhepta-2-4-dienedioate <-> 2-Oxohept-3-ene-1,7-dioate  (cytosol)

4. IMP cyclohydrolase (ICH), EC 3.5.4.10
   5-Formamido-1-(5-phospho-D-ribosyl)imidazole-4-carboxamide -> H2O + IMP  (cytosol)
   Genes: NP_465290.1

5. Acetohydroxy acid isomeroreductase (KARA1i), EC 1.1.1.86
   (S)-2-Acetolactate + H+ + Nicotinamide adenine dinucleotide phosphate - reduced -> (R)-2,3-Dihydroxy-3-methylbutanoate + Nicotinamide adenine dinucleotide phosphate  (cytosol)
   Genes: NP_465510.1

6. Methylmalonate semialdehyde dehydrogenase (MMSAD1_1)
   Coenzyme A + Nicotinamide adenine dinucleotide + 2R 2 Methyl 3 oxopropanoate -> CO2 + Nicotinamide adenine dinucleotide - reduced + Propanoyl-CoA  (cytosol)
   Genes: NP_463913.1

7. Nicotinate phosphoribosyltransferase (NCTPPRT)
   Nicotinate D-ribonucleotide + Diphosphate <-> H+ + Nicotinate + 5-Phospho-alpha-D-ribose 1-diphosphate  (cytosol)
   Genes: NP_464617.1

8. Phosphoglycerate mutase (PGM_1), EC 5.4.2.12
   3-Phospho-D-glycerate <-> D-Glycerate 2-phosphate  (cytosol)
   Genes: NP_463799.1 or NP_465979.1

9. SCYSSL (SCYSSL_1)
   2 Reduced glutathione + S-Sulfo-L-cysteine <-> L-Cysteine + Oxidized glutathione + H+ + Sulfite  (cytosol)

10. O succinylhomoserine lyase  L cysteine (SHSL1_1)
   L-Cysteine + O-Succinyl-L-homoserine -> H+ + Succinate + L Cystathionine  (cytosol)
   Genes: NP_465205.1

11. Cystathionine b lyase (CYSTL_1)
   H2O + L Cystathionine -> L-Homocysteine + Ammonium + Pyruvate  (cytosol)
   Genes: NP_465204.1

12. Pyruvate synthase (POR_2)
   Coenzyme A + Pyruvate + Ferredoxin (oxidized form 4:2) <-> Acetyl-CoA + CO2 + H+ + Ferredoxin (reduced form 4:2)  (cytosol)
   Genes: NP_464356.1

13. Hydroxymethylglutaryl CoA synthase (ir) (HMGCOASi), EC 2.3.3.10
   Acetoacetyl-CoA + Acetyl-CoA + H2O -> Coenzyme A + H+ + Hydroxymethylglutaryl CoA  (cytosol)
   Genes: NP_464940.1

14. Hydroxymethylglutaryl CoA reductase (ir) (HMGCOARi), EC 1.1.1.34
   2 H+ + 2 Nicotinamide adenine dinucleotide phosphate - reduced + Hydroxymethylglutaryl CoA -> Coenzyme A + 2 Nicotinamide adenine dinucleotide phosphate + R Mevalonate  (cytosol)
   Genes: NP_464352.1

15. Biomass reaction (Growth)
   0.000215957 10-Formyltetrahydrofolate + 0.497466 L-Alanine + 0.000215957 S-Adenosyl-L-methionine + 0.286451 L-Arginine + 0.233442 L-Asparagine + 0.233442 L-Aspartate + 52.4155 ATP + 0.00504062 Calcium + 0.00504062 Chloride + 0.000557809 Coenzyme A + 9.68419e-05 Co2+ + 0.129292 CTP + 0.000686609 Cu2+ + 0.0886878 L-Cysteine + 0.0253397 DATP + 0.0261638 DCTP + 0.0261638 DGTP + 0.0253397 DTTP + 0.000215957 Flavin adenine dinucleotide oxidized + 0.00650293 Fe2+ + 0.00756142 Fe3+ + 0.254849 L-Glutamine + 0.254849 L-Glutamate + 0.59329 Glycine + 0.208303 GTP + 47.0666 H2O + 0.0917461 L-Histidine + 0.281354 L-Isoleucine + 0.189029 Potassium + 0.436303 L-Leucine + 0.332324 L-Lysine + 0.148832 L-Methionine + 0.00840103 Magnesium + 0.000215957 5,10-Methylenetetrahydrofolate + 0.000669178 Mn2+ + 9.68419e-05 Menaquinol 8 + 0.00177318 Nicotinamide adenine dinucleotide + 0.000432883 Nicotinamide adenine dinucleotide phosphate + 0.179414 L-Phenylalanine + 0.214074 L-Proline + 0.000215957 Pyridoxal 5'-phosphate + 0.000215957 Riboflavin + 0.208977 L-Serine + 0.004201 Sulfate + 0.000215957 5,6,7,8-Tetrahydrofolate + 0.000215957 Thiamine diphosphate + 0.245675 L-Threonine + 0.0550478 L-Tryptophan + 0.133541 L-Tyrosine + 0.0968419 Undecaprenyl-diphospho-N-acetylmuramoyl-(N-acetylglucosamine)-L-ala-D-glu-meso-2,6-diaminopimeloyl-D-ala-D-ala + 0.139553 UTP + 0.409798 L-Valine + 0.000330231 Zinc -> 52.2462 ADP + 52.2462 H+ + 52.242 Phosphate + 0.749462 Diphosphate  (cytosol)